L-threonine biosynthesis in Glycine max

Class: Amino-acid biosynthesis. Proteins placed by automatic annotation (unreviewed entries).

Sub-pathway: L-threonine from L-aspartate
Step 1 of 5: aspartate kinase (EC 2.7.2.4). Genes: LOC547546 (I1JCZ5), LOC100805860 (I1MNP0), LOC100792482 (I1N803), Q9XHC5, LOC100803204 (A0A0R0FVM5)
  L-aspartate + ATP = 4-phospho-L-aspartate + ADP [RHEA:23776]
Step 1 of 5: aspartate kinase (EC 2.7.2.4); homoserine dehydrogenase (EC 1.1.1.3). Genes: LOC100812202 (I1K3R3), AK-HSDH (I1KS56)
  L-aspartate + ATP = 4-phospho-L-aspartate + ADP [RHEA:23776]
  L-homoserine + NADP(+) = L-aspartate 4-semialdehyde + NADPH + H(+) [RHEA:15761]
Step 2 of 5: aspartate-semialdehyde dehydrogenase (EC 1.2.1.11). Genes: D2DJQ5, G0WJI4, LOC100793061 (I1K5I3), LOC100814757 (I1KQD8)
  L-aspartate 4-semialdehyde + phosphate + NADP(+) = 4-phospho-L-aspartate + NADPH + H(+) [RHEA:24284]
Step 3 of 5: homoserine dehydrogenase (EC 1.1.1.3). Genes: C6TCU7, GLYMA_18G002900 (K7MP63), Q3S3F6, GLYMA_07G116600 (A0A0R0J1X4)
  L-homoserine + NADP(+) = L-aspartate 4-semialdehyde + NADPH + H(+) [RHEA:15761]
Step 4 of 5: homoserine kinase (EC 2.7.1.39). Genes: D2DKF1, A0A097PK86
  L-homoserine + ATP = O-phospho-L-homoserine + ADP + H(+) [RHEA:13985]
Step 5 of 5: threonine synthase (EC 4.2.3.1). Genes: LOC100813292 (I1M592), LOC100805303 (I1MD26), LOC100788585 (Q2Q021)
  O-phospho-L-homoserine + H2O = L-threonine + phosphate [RHEA:10840]

Not placed at a step:
Other members. Genes: LOC100812202 (A0A0R0K433), LOC732566 (A0A2K7F2I2), LOC100789754 (A0A2K7H193)
